Organism: Trochodendron aralioides
Source: MapMan bin assignment (PLAZA 5.0)

Nucleoporin (3):
TAR636G1173, TAR383G0140, TAR626G0719

Nucleoporin (1):
TAR626G0290

Nucleoporin (2):
TAR633G1492, TAR636G1345

MapMan bin: Protein translocation > nucleus > nucleocytoplasmic transport > nuclear pore complex (NPC) > nuclear basket
Identifier: 23.5.1.1.5
Parent bin: Protein translocation > nucleus > nucleocytoplasmic transport > nuclear pore complex (NPC)
Child terms with annotated genes: Protein translocation > nucleus > nucleocytoplasmic transport > nuclear pore complex (NPC) > nuclear basket > nucleoporin (NUP50) (3); Protein translocation > nucleus > nucleocytoplasmic transport > nuclear pore complex (NPC) > nuclear basket > nucleoporin (NUA) (1); Protein translocation > nucleus > nucleocytoplasmic transport > nuclear pore complex (NPC) > nuclear basket > nucleoporin (NUP1/NUP136) (2)
